# RNA biosynthesis > RNA polymerase II-dependent transcription > transcription termination > R-loop removal > R-loop reader protein (ALBA1/2)

Organism: Cucumis sativus L.
Source: MapMan bin assignment (PLAZA 5.0)

Genes assigned to this bin (3):
- CsaV3_1G029920
- CsaV3_2G002770
- CsaV3_3G012560

Identifier: 15.3.6.2.1
Parent bin: RNA biosynthesis > RNA polymerase II-dependent transcription > transcription termination > R-loop removal
